CDP-diacylglycerol biosynthesis in Rattus norvegicus

Class: Phospholipid metabolism. Proteins placed by automatic annotation (unreviewed entries).

Sub-pathway: CDP-diacylglycerol from sn-glycerol 3-phosphate
Step 1 of 3: glycerol-3-phosphate 1-O-acyltransferase (EC 2.3.1.15). Genes: Gpam (A0A0G2JV22)
  sn-glycerol 3-phosphate + an acyl-CoA = a 1-acyl-sn-glycero-3-phosphate + CoA [RHEA:15325]
  sn-glycerol 3-phosphate + hexadecanoyl-CoA = 1-hexadecanoyl-sn-glycero-3-phosphate + CoA [RHEA:35723]
  sn-glycerol 3-phosphate + (9Z)-octadecenoyl-CoA = 1-(9Z-octadecenoyl)-sn-glycero-3-phosphate + CoA [RHEA:37199]
  dodecanoyl-CoA + sn-glycerol 3-phosphate = 1-dodecanoyl-sn-glycerol 3-phosphate + CoA [RHEA:35727]
  (9Z,12Z)-octadecadienoyl-CoA + sn-glycerol 3-phosphate = 1-(9Z,12Z)-octadecadienoyl-sn-glycero-3-phosphate + CoA [RHEA:37203]
  sn-glycerol 3-phosphate + octadecanoyl-CoA = 1-octadecanoyl-sn-glycero-3-phosphate + CoA [RHEA:37195]
  1-acyl-sn-glycero-3-phospho-(1'-sn-glycerol) + an acyl-CoA = a 1,2-diacyl-sn-glycero-3-phospho-(1'-sn-glycerol) + CoA [RHEA:33203]
Step 3 of 3: phosphatidate cytidylyltransferase (EC 2.7.7.41). Genes: Cds2 (G3V8W2)
  a 1,2-diacyl-sn-glycero-3-phosphate + CTP + H(+) = a CDP-1,2-diacyl-sn-glycerol + diphosphate [RHEA:16229]
  1,2-di-(9Z-octadecenoyl)-sn-glycero-3-phosphate + CTP + H(+) = 1,2-di-(9Z-octadecenoyl)-sn-glycero-3-cytidine-5'-diphosphate + diphosphate [RHEA:45676]
  1-hexadecanoyl-2-(5Z,8Z,11Z,14Z-eicosatetraenoyl)-sn-glycero-3-phosphate + CTP + H(+) = 1-hexadecanoyl-2-(5Z,8Z,11Z,14Z-eicosatetraenoyl)-sn-glycero-3-cytidine-5'-diphosphate + diphosphate [RHEA:45652]
  1-octadecanoyl-2-(9Z,12Z-octadecadienoyl)-sn-glycero-3-phosphate + CTP + H(+) = 1-octadecanoyl-2-(9Z,12Z-octadecadienoyl)-sn-glycero-3-cytidine-5'-diphosphate + diphosphate [RHEA:45660]
  1-octadecanoyl-2-(5Z,8Z,11Z,14Z-eicosatetraenoyl)-sn-glycero-3-phosphate + CTP + H(+) = 1-octadecanoyl-2-(5Z,8Z,11Z,14Z-eicosatetraenoyl)-sn-glycero-3-cytidine-5'-diphosphate + diphosphate [RHEA:45648]
  1-octadecanoyl-2-(9Z-octadecenoyl)-sn-glycero-3-phosphate + CTP + H(+) = 1-octadecanoyl-2-(9Z-octadecenoyl)-sn-glycero-3-cytidine-5'-diphosphate + diphosphate [RHEA:45664]
  1,2-di-(5Z,8Z,11Z,14Z)-eicosatetraenoyl-sn-glycero-3-phosphate + CTP + H(+) = 1,2-di-(5Z,8Z,11Z,14Z-eicosatetraenoyl)-sn-glycero-3-cytidine-5'-diphosphate + diphosphate [RHEA:45656]
  1-octadecanoyl-2-(4Z,7Z,10Z,13Z,16Z,19Z-docosahexaenoyl)-sn-glycero-3-phosphate + CTP + H(+) = 1-octadecanoyl-2-(4Z,7Z,10Z,13Z,16Z,19Z-docosahexaenoyl)-sn-glycero-3-cytidine-5'-diphosphate + diphosphate [RHEA:45668]
  1,2-di-(9Z,12Z-octadecadienoyl)-sn-glycero-3-phosphate + CTP + H(+) = 1,2-di-(9Z,12Z-octadecadienoyl)-sn-glycero-3-cytidine-5'-diphosphate + diphosphate [RHEA:45672]
